IMP biosynthesis via de novo pathway in Malassezia restricta CBS 7877

Class: Purine metabolism. Proteins placed by automatic annotation (unreviewed entries).

Sub-pathway: IMP from 5-formamido-1-(5-phospho-D-ribosyl)imidazole-4-carboxamide
Step 1 of 1: IMP cyclohydrolase (EC 3.5.4.10); phosphoribosylaminoimidazolecarboxamide formyltransferase (EC 2.1.2.3). Genes: ade10 (DNF11_2970, A0A3G2S7S8)
  IMP + H2O = 5-formamido-1-(5-phospho-D-ribosyl)imidazole-4-carboxamide [RHEA:18445]
  (6R)-10-formyltetrahydrofolate + 5-amino-1-(5-phospho-beta-D-ribosyl)imidazole-4-carboxamide = 5-formamido-1-(5-phospho-D-ribosyl)imidazole-4-carboxamide + (6S)-5,6,7,8-tetrahydrofolate [RHEA:22192]

Sub-pathway: N(1)-(5-phospho-D-ribosyl)glycinamide from 5-phospho-alpha-D-ribose 1-diphosphate
Step 1 of 2: amidophosphoribosyltransferase (EC 2.4.2.14). Genes: ade4 (DNF11_2676, A0A3G2S711)
  5-phospho-beta-D-ribosylamine + L-glutamate + diphosphate = 5-phospho-alpha-D-ribose 1-diphosphate + L-glutamine + H2O [RHEA:14905]

Sub-pathway: N(2)-formyl-N(1)-(5-phospho-D-ribosyl)glycinamide from N(1)-(5-phospho-D-ribosyl)glycinamide (10-formyl THF route)
Step 1 of 1: phosphoribosylglycinamide formyltransferase 1 (EC 2.1.2.2). Genes: ade5 (DNF11_2348, A0A3G2S7Z1)
  N(1)-(5-phospho-beta-D-ribosyl)glycinamide + (6R)-10-formyltetrahydrofolate = N(2)-formyl-N(1)-(5-phospho-beta-D-ribosyl)glycinamide + (6S)-5,6,7,8-tetrahydrofolate + H(+) [RHEA:15053]

Sub-pathway: 5-amino-1-(5-phospho-D-ribosyl)imidazole from N(2)-formyl-N(1)-(5-phospho-D-ribosyl)glycinamide
Step 1 of 2: phosphoribosylformylglycinamidine synthase (EC 6.3.5.3). Genes: PUR4 (DNF11_0071, A0A3G2RZ14)
  N(2)-formyl-N(1)-(5-phospho-beta-D-ribosyl)glycinamide + L-glutamine + ATP + H2O = 2-formamido-N(1)-(5-O-phospho-beta-D-ribosyl)acetamidine + L-glutamate + ADP + phosphate + H(+) [RHEA:17129]
Step 2 of 2: phosphoribosylformylglycinamidine cyclo-ligase (EC 6.3.3.1); phosphoribosylamine--glycine ligase (EC 6.3.4.13). Genes: ADE1_1 (DNF11_1794, A0A3G2S416)
  2-formamido-N(1)-(5-O-phospho-beta-D-ribosyl)acetamidine + ATP = 5-amino-1-(5-phospho-beta-D-ribosyl)imidazole + ADP + phosphate + H(+) [RHEA:23032]
  5-phospho-beta-D-ribosylamine + glycine + ATP = N(1)-(5-phospho-beta-D-ribosyl)glycinamide + ADP + phosphate + H(+) [RHEA:17453]

Sub-pathway: 5-amino-1-(5-phospho-D-ribosyl)imidazole-4-carboxylate from 5-amino-1-(5-phospho-D-ribosyl)imidazole (carboxylase route)
Step 1 of 1: phosphoribosylaminoimidazole carboxylase (EC 4.1.1.21). Genes: ADE2 (DNF11_2832, A0A3G2S8X7)
  5-amino-1-(5-phospho-D-ribosyl)imidazole-4-carboxylate + H(+) = 5-amino-1-(5-phospho-beta-D-ribosyl)imidazole + CO2 [RHEA:10792]

Sub-pathway: 5-amino-1-(5-phospho-D-ribosyl)imidazole-4-carboxamide from 5-amino-1-(5-phospho-D-ribosyl)imidazole-4-carboxylate
Step 2 of 2: adenylosuccinate lyase (EC 4.3.2.2). Genes: ADE13 (DNF11_0647, A0A3G2S6C2)
  (2S)-2-[5-amino-1-(5-phospho-beta-D-ribosyl)imidazole-4-carboxamido]succinate = 5-amino-1-(5-phospho-beta-D-ribosyl)imidazole-4-carboxamide + fumarate [RHEA:23920]
  N(6)-(1,2-dicarboxyethyl)-AMP = fumarate + AMP [RHEA:16853]

Not placed at a step:
Other members. Genes: ADE1_2 (DNF11_0886, A0A3G2S243)
